Predicted complex SPATA20-ZNF566
Organism: Homo sapiens
Complex Portal accession: CPX-10547

Components:
- SPATA20 (Spermatogenesis-associated protein 20, UniProt Q8TB22)
- ZNF566 (Zinc finger protein 566, UniProt Q969W8)

hu.MAP: huMAP3_07623.1
Evidence: machine learning method evidence used in automatic assertion (ECO:0008004)